KBase model GCF_000026105.1: Terpenoid backbone biosynthesis
Organism: Pseudomonas entomophila L48
12 reactions and 7 genes.
The model file names no subsystems; reactions are grouped by the subsystem or pathway that their identifiers have in BiGG, VMH, KEGG or MetaCyc, so a group may be only a fragment of its pathway.

reaction | equation | compartment | EC | gene rule | PMID
dimethyallyl diphosphate:NADP+ oxidoreductase | NADPH + H+ + 1-Hydroxy-2-methyl-2-butenyl 4-diphosphate -> H2O + NADP + DMAPP | cytosol | 1.17.1.2 | ispH | -
Dimethylallyl-diphosphate:isopentenyl-diphosphate | Isopentenyldiphosphate + DMAPP -> PPi + H+ + Geranyldiphosphate | cytosol | 2.5.1.1 | ispA | -
Geranyl-diphosphate:isopentenyl-diphosphate geranyltrans-transferase | Isopentenyldiphosphate + Geranyldiphosphate -> PPi + H+ + Farnesyldiphosphate | cytosol | 2.5.1.10 | ispA | -
Undecaprenyl diphosphate synthase | 8 Isopentenyldiphosphate + Farnesyldiphosphate <-> 8 PPi + 8 H+ + Bactoprenyl diphosphate | cytosol | 2.5.1.31 | uppS | -
(2E,6E)-farnesyl-diphosphate:isopentenyl-diphosphate farnesyltranstransferase (adding 3 isopentenyl units) | 3 Isopentenyldiphosphate + Farnesyldiphosphate -> 3 PPi + 3 H+ + all-trans-Hexaprenyl diphosphate | cytosol | 2.5.1.83 | - | -
1-Deoxy-D-xylulose-5-phosphate isomeroreductase | NADP + 2-C-methyl-D-erythritol4-phosphate <-> NADPH + H+ + 1-deoxy-D-xylulose5-phosphate | cytosol | 1.1.1.267 | ispC | -
1-hydroxy-2-methyl-2-(E)-butenyl 4-diphosphate reductase (dmpp) | NADH + H+ + 1-Hydroxy-2-methyl-2-butenyl 4-diphosphate -> H2O + NAD + DMAPP | cytosol | 1.17.1.2 | ispH | -
isopentenyl-diphosphate:NAD+ oxidoreductase | NADH + H+ + 1-Hydroxy-2-methyl-2-butenyl 4-diphosphate -> H2O + NAD + Isopentenyldiphosphate | cytosol | 1.17.1.2 | ispH | -
CTP: 2-C-Methyl-D-erythritol 4-phosphate cytidylyltransferase | CTP + 2-C-methyl-D-erythritol4-phosphate <-> PPi + 4--cytidine5-diphospho-2-C-methyl-D-erythritol | cytosol | 2.7.7.60 | ispD | -
ATP:4-(Cytidine 5'-diphospho)-2-C-methyl-D-erythritol 2-phosphotransferase | ATP + 4--cytidine5-diphospho-2-C-methyl-D-erythritol <-> ADP + H+ + 2-phospho-4--cytidine5-diphospho-2-C-methyl-D-erythritol | cytosol | 2.7.1.148 | ispE | -
2-Phospho-4-(cytidine 5'-diphospho)-2-C-methyl-D-erythritol CMP-lyase (cyclizing) | 2-phospho-4--cytidine5-diphospho-2-C-methyl-D-erythritol <-> CMP + 2-C-methyl-D-erythritol2-4-cyclodiphosphate | cytosol | 4.6.1.12 | ispF | -
isopentenyl-diphosphate:NAD(P)+ oxidoreductase | NADPH + H+ + 1-Hydroxy-2-methyl-2-butenyl 4-diphosphate -> H2O + NADP + Isopentenyldiphosphate | cytosol | 1.17.1.2 | ispH | -